RNA biosynthesis > transcriptional regulation > transcription factor (S1Fa)
Petunia axillaris, MapMan bin assignment (PLAZA 5.0)

Identifier: 15.5.31
Parent bin: RNA biosynthesis > transcriptional regulation

Genes assigned to this bin (3):
- Peaxi162Scf00005g00388
- Peaxi162Scf00488g00093
- Peaxi162Scf00472g00033
